# Fatty acid degradation - Loxodonta africana (African savanna elephant)
KEGG pathway lav00071
Organism: Loxodonta africana (African savanna elephant) (Eukaryotes > Animals > Mammals > Proboscidea)
Derived from the reference map by orthology, which does not show that the pathway is active here.
Class: Metabolism > Lipid metabolism

beta-Oxidation (module M00087, complete in this genome):
1) Palmitoyl-CoA => trans-Hexadec-2-enoyl-CoA. Palmitoyl-CoA + FAD <=> trans-Hexadec-2-enoyl-CoA + FADH2 (R01279, EC 1.3.3.6, 1.3.8.7, 1.3.8.8, 1.3.8.9). Catalysed by acyl-CoA oxidase: ACOX3 (100668073), ACOX1 (100676729); acyl-CoA dehydrogenase: ACADM (100673289); long-chain-acyl-CoA dehydrogenase: ACADL (100657035); very long chain acyl-CoA dehydrogenase: ACADVL (100657276).
2) trans-Hexadec-2-enoyl-CoA <=> (S)-3-Hydroxyhexadecanoyl-CoA. (S)-3-Hydroxyhexadecanoyl-CoA <=> trans-Hexadec-2-enoyl-CoA + H2O (R04738, EC 4.2.1.17). Catalysed by enoyl-CoA hydratase: ECHS1 (100655867); enoyl-CoA hydratase / 3-hydroxyacyl-CoA dehydrogenase / 3,2-trans-enoyl-CoA isomerase: EHHADH (100677184); enoyl-CoA hydratase / long-chain 3-hydroxyacyl-CoA dehydrogenase: HADHA (100675857).
3) (S)-3-Hydroxyhexadecanoyl-CoA <=> 3-Oxopalmitoyl-CoA. (S)-3-Hydroxyhexadecanoyl-CoA + NAD+ <=> 3-Oxopalmitoyl-CoA + NADH + H+ (R04737, EC 1.1.1.211, 1.1.1.35). Catalysed by 3-hydroxyacyl-CoA dehydrogenase: HADH (100658675); enoyl-CoA hydratase / 3-hydroxyacyl-CoA dehydrogenase / 3,2-trans-enoyl-CoA isomerase: EHHADH; enoyl-CoA hydratase / long-chain 3-hydroxyacyl-CoA dehydrogenase: HADHA.
4) 3-Oxopalmitoyl-CoA <=> Tetradecanoyl-CoA + Acetyl-CoA. Tetradecanoyl-CoA + Acetyl-CoA <=> CoA + 3-Oxopalmitoyl-CoA (R03991, EC 2.3.1.16). Catalysed by acetyl-CoA acyltransferase 2: ACAA2 (100669834); acetyl-CoA acyltransferase: HADHB (100671092); acetyl-CoA acyltransferase 1: ACAA1 (100667518).
5) Tetradecanoyl-CoA => trans-Tetradec-2-enoyl-CoA. Tetradecanoyl-CoA + FAD <=> trans-Tetradec-2-enoyl-CoA + FADH2 (R03990, EC 1.3.3.6, 1.3.8.7, 1.3.8.8, 1.3.8.9). Catalysed by acyl-CoA oxidase: ACOX3, ACOX1; acyl-CoA dehydrogenase: ACADM; long-chain-acyl-CoA dehydrogenase: ACADL; very long chain acyl-CoA dehydrogenase: ACADVL.
6) trans-Tetradec-2-enoyl-CoA <=> (S)-3-Hydroxytetradecanoyl-CoA. (S)-3-Hydroxytetradecanoyl-CoA <=> trans-Tetradec-2-enoyl-CoA + H2O (R04740, EC 4.2.1.17). Catalysed by enoyl-CoA hydratase: ECHS1; enoyl-CoA hydratase / 3-hydroxyacyl-CoA dehydrogenase / 3,2-trans-enoyl-CoA isomerase: EHHADH; enoyl-CoA hydratase / long-chain 3-hydroxyacyl-CoA dehydrogenase: HADHA.
7) (S)-3-Hydroxytetradecanoyl-CoA <=> 3-Oxotetradecanoyl-CoA. (S)-3-Hydroxytetradecanoyl-CoA + NAD+ <=> 3-Oxotetradecanoyl-CoA + NADH (R04739, EC 1.1.1.211, 1.1.1.35). Catalysed by 3-hydroxyacyl-CoA dehydrogenase: HADH; enoyl-CoA hydratase / 3-hydroxyacyl-CoA dehydrogenase / 3,2-trans-enoyl-CoA isomerase: EHHADH; enoyl-CoA hydratase / long-chain 3-hydroxyacyl-CoA dehydrogenase: HADHA.
8) 3-Oxotetradecanoyl-CoA <=> Lauroyl-CoA + Acetyl-CoA. Lauroyl-CoA + Acetyl-CoA <=> CoA + 3-Oxotetradecanoyl-CoA (R03858, EC 2.3.1.16). Catalysed by acetyl-CoA acyltransferase 2: ACAA2; acetyl-CoA acyltransferase: HADHB; acetyl-CoA acyltransferase 1: ACAA1.
9) Lauroyl-CoA => 2-trans-Dodecenoyl-CoA. Lauroyl-CoA + FAD <=> 2-trans-Dodecenoyl-CoA + FADH2 (R03857, EC 1.3.3.6, 1.3.8.7, 1.3.8.8). Catalysed by acyl-CoA oxidase: ACOX3, ACOX1; acyl-CoA dehydrogenase: ACADM; long-chain-acyl-CoA dehydrogenase: ACADL.
10) 2-trans-Dodecenoyl-CoA <=> (S)-3-Hydroxydodecanoyl-CoA. (S)-3-Hydroxydodecanoyl-CoA <=> 2-trans-Dodecenoyl-CoA + H2O (R04170, EC 4.2.1.17). Catalysed by enoyl-CoA hydratase: ECHS1; enoyl-CoA hydratase / 3-hydroxyacyl-CoA dehydrogenase / 3,2-trans-enoyl-CoA isomerase: EHHADH; enoyl-CoA hydratase / long-chain 3-hydroxyacyl-CoA dehydrogenase: HADHA.
11) (S)-3-Hydroxydodecanoyl-CoA <=> 3-Oxododecanoyl-CoA. (S)-3-Hydroxydodecanoyl-CoA + NAD+ <=> 3-Oxododecanoyl-CoA + NADH + H+ (R04741, EC 1.1.1.211, 1.1.1.35). Catalysed by 3-hydroxyacyl-CoA dehydrogenase: HADH; enoyl-CoA hydratase / 3-hydroxyacyl-CoA dehydrogenase / 3,2-trans-enoyl-CoA isomerase: EHHADH; enoyl-CoA hydratase / long-chain 3-hydroxyacyl-CoA dehydrogenase: HADHA.
12) 3-Oxododecanoyl-CoA <=> Decanoyl-CoA + Acetyl-CoA. Decanoyl-CoA + Acetyl-CoA <=> CoA + 3-Oxododecanoyl-CoA (R04742, EC 2.3.1.16). Catalysed by acetyl-CoA acyltransferase 2: ACAA2; acetyl-CoA acyltransferase: HADHB; acetyl-CoA acyltransferase 1: ACAA1.
13) Decanoyl-CoA => trans-Dec-2-enoyl-CoA. Decanoyl-CoA + FAD <=> trans-Dec-2-enoyl-CoA + FADH2 (R04754, EC 1.3.3.6, 1.3.8.7, 1.3.8.8). Catalysed by acyl-CoA oxidase: ACOX3, ACOX1; acyl-CoA dehydrogenase: ACADM; long-chain-acyl-CoA dehydrogenase: ACADL.
14) trans-Dec-2-enoyl-CoA <=> (S)-Hydroxydecanoyl-CoA. (S)-Hydroxydecanoyl-CoA <=> trans-Dec-2-enoyl-CoA + H2O (R04744, EC 4.2.1.17). Catalysed by enoyl-CoA hydratase: ECHS1; enoyl-CoA hydratase / 3-hydroxyacyl-CoA dehydrogenase / 3,2-trans-enoyl-CoA isomerase: EHHADH; enoyl-CoA hydratase / long-chain 3-hydroxyacyl-CoA dehydrogenase: HADHA.
15) (S)-Hydroxydecanoyl-CoA <=> 3-Oxodecanoyl-CoA. (S)-Hydroxydecanoyl-CoA + NAD+ <=> 3-Oxodecanoyl-CoA + NADH + H+ (R04743, EC 1.1.1.211, 1.1.1.35). Catalysed by 3-hydroxyacyl-CoA dehydrogenase: HADH; enoyl-CoA hydratase / 3-hydroxyacyl-CoA dehydrogenase / 3,2-trans-enoyl-CoA isomerase: EHHADH; enoyl-CoA hydratase / long-chain 3-hydroxyacyl-CoA dehydrogenase: HADHA.
16) 3-Oxodecanoyl-CoA <=> Octanoyl-CoA + Acetyl-CoA. Octanoyl-CoA + Acetyl-CoA <=> CoA + 3-Oxodecanoyl-CoA (R03778, EC 2.3.1.16). Catalysed by acetyl-CoA acyltransferase 2: ACAA2; acetyl-CoA acyltransferase: HADHB; acetyl-CoA acyltransferase 1: ACAA1.
17) Octanoyl-CoA => trans-Oct-2-enoyl-CoA. Octanoyl-CoA + FAD <=> trans-Oct-2-enoyl-CoA + FADH2 (R03777, EC 1.3.3.6, 1.3.8.7, 1.3.8.8). Catalysed by acyl-CoA oxidase: ACOX3, ACOX1; acyl-CoA dehydrogenase: ACADM; long-chain-acyl-CoA dehydrogenase: ACADL.
18) trans-Oct-2-enoyl-CoA <=> (S)-3-Hydroxyoctanoyl-CoA. (S)-3-Hydroxyoctanoyl-CoA <=> trans-Oct-2-enoyl-CoA + H2O (R04746, EC 4.2.1.17). Catalysed by enoyl-CoA hydratase: ECHS1; enoyl-CoA hydratase / 3-hydroxyacyl-CoA dehydrogenase / 3,2-trans-enoyl-CoA isomerase: EHHADH; enoyl-CoA hydratase / long-chain 3-hydroxyacyl-CoA dehydrogenase: HADHA.
19) (S)-3-Hydroxyoctanoyl-CoA <=> 3-Oxooctanoyl-CoA. (S)-3-Hydroxyoctanoyl-CoA + NAD+ <=> 3-Oxooctanoyl-CoA + NADH + H+ (R04745, EC 1.1.1.211, 1.1.1.35). Catalysed by 3-hydroxyacyl-CoA dehydrogenase: HADH; enoyl-CoA hydratase / 3-hydroxyacyl-CoA dehydrogenase / 3,2-trans-enoyl-CoA isomerase: EHHADH; enoyl-CoA hydratase / long-chain 3-hydroxyacyl-CoA dehydrogenase: HADHA.
20) 3-Oxooctanoyl-CoA <=> Hexanoyl-CoA + Acetyl-CoA. Hexanoyl-CoA + Acetyl-CoA <=> CoA + 3-Oxooctanoyl-CoA (R04747, EC 2.3.1.16). Catalysed by acetyl-CoA acyltransferase 2: ACAA2; acetyl-CoA acyltransferase: HADHB; acetyl-CoA acyltransferase 1: ACAA1.
21) Hexanoyl-CoA => trans-Hex-2-enoyl-CoA. Hexanoyl-CoA + FAD <=> trans-Hex-2-enoyl-CoA + FADH2 (R04751, EC 1.3.3.6, 1.3.8.1, 1.3.8.5, 1.3.8.7, 1.3.8.8). Catalysed by acyl-CoA oxidase: ACOX3, ACOX1; butyryl-CoA dehydrogenase: ACADS (100669421); acyl-CoA dehydrogenase: ACADM; long-chain-acyl-CoA dehydrogenase: ACADL; short-chain 2-methylacyl-CoA dehydrogenase: ACADSB (100658432).
22) trans-Hex-2-enoyl-CoA <=> (S)-Hydroxyhexanoyl-CoA. (S)-Hydroxyhexanoyl-CoA <=> trans-Hex-2-enoyl-CoA + H2O (R04749, EC 4.2.1.17). Catalysed by enoyl-CoA hydratase: ECHS1; enoyl-CoA hydratase / 3-hydroxyacyl-CoA dehydrogenase / 3,2-trans-enoyl-CoA isomerase: EHHADH; enoyl-CoA hydratase / long-chain 3-hydroxyacyl-CoA dehydrogenase: HADHA.
23) (S)-Hydroxyhexanoyl-CoA <=> 3-Oxohexanoyl-CoA. (S)-Hydroxyhexanoyl-CoA + NAD+ <=> 3-Oxohexanoyl-CoA + NADH + H+ (R04748, EC 1.1.1.211, 1.1.1.35). Catalysed by 3-hydroxyacyl-CoA dehydrogenase: HADH; enoyl-CoA hydratase / 3-hydroxyacyl-CoA dehydrogenase / 3,2-trans-enoyl-CoA isomerase: EHHADH; enoyl-CoA hydratase / long-chain 3-hydroxyacyl-CoA dehydrogenase: HADHA.
24) 3-Oxohexanoyl-CoA <=> Butanoyl-CoA + Acetyl-CoA. Acetyl-CoA + Butanoyl-CoA <=> CoA + 3-Oxohexanoyl-CoA (R01177, EC 2.3.1.16, 2.3.1.9). Catalysed by acetyl-CoA C-acetyltransferase: ACAT1 (100660698), ACAT2 (100663457); acetyl-CoA acyltransferase 2: ACAA2; acetyl-CoA acyltransferase: HADHB; acetyl-CoA acyltransferase 1: ACAA1.
25) Butanoyl-CoA => Crotonoyl-CoA. Butanoyl-CoA + FAD <=> FADH2 + Crotonoyl-CoA (R01175, EC 1.3.3.6, 1.3.8.1, 1.3.8.7). Catalysed by acyl-CoA oxidase: ACOX3, ACOX1; butyryl-CoA dehydrogenase: ACADS; acyl-CoA dehydrogenase: ACADM; short-chain 2-methylacyl-CoA dehydrogenase: ACADSB.
26) Crotonoyl-CoA <=> (S)-3-Hydroxybutanoyl-CoA. (S)-3-Hydroxybutanoyl-CoA <=> Crotonoyl-CoA + H2O (R03026, EC 4.2.1.17). Catalysed by enoyl-CoA hydratase: ECHS1; enoyl-CoA hydratase / 3-hydroxyacyl-CoA dehydrogenase / 3,2-trans-enoyl-CoA isomerase: EHHADH; enoyl-CoA hydratase / long-chain 3-hydroxyacyl-CoA dehydrogenase: HADHA.
27) (S)-3-Hydroxybutanoyl-CoA <=> Acetoacetyl-CoA. (S)-3-Hydroxybutanoyl-CoA + NAD+ <=> Acetoacetyl-CoA + NADH + H+ (R01975, EC 1.1.1.35). Catalysed by 3-hydroxyacyl-CoA dehydrogenase: HADH; enoyl-CoA hydratase / 3-hydroxyacyl-CoA dehydrogenase / 3,2-trans-enoyl-CoA isomerase: EHHADH.
28) Acetoacetyl-CoA <=> Acetyl-CoA. 2 Acetyl-CoA <=> CoA + Acetoacetyl-CoA (R00238, EC 2.3.1.16, 2.3.1.9). Catalysed by acetyl-CoA C-acetyltransferase: ACAT1, ACAT2; acetyl-CoA acyltransferase 2: ACAA2; acetyl-CoA acyltransferase: HADHB; acetyl-CoA acyltransferase 1: ACAA1.

Further reactions:
Hexadecanoic acid <=> Palmitoyl-CoA. ATP + Hexadecanoic acid + CoA <=> AMP + Palmitoyl-CoA + Diphosphate (R01280, EC 6.2.1.3). Catalysed by long-chain-fatty-acid---CoA ligase: ACSL5 (100656393), ACSL3 (100657037), ACSL4 (100670254), ACSL1 (100675480), ACSL6 (100675620); long-chain-fatty-acid---CoA ligase: ACSBG2 (100658062), ACSBG1 (100675671).
L-Palmitoylcarnitine => Palmitoyl-CoA. Palmitoyl-CoA + L-Carnitine <=> CoA + L-Palmitoylcarnitine (R01923, EC 2.3.1.21). Catalysed by carnitine O-palmitoyltransferase 1, liver isoform: CPT1A (100665922); carnitine O-palmitoyltransferase 2: CPT2 (100665512); carnitine O-palmitoyltransferase 1, muscle isoform: CPT1B (100677247); carnitine O-palmitoyltransferase 1, brain isoform: CPT1C (100667001).
Glutaryl-CoA => Crotonoyl-CoA. Glutaryl-CoA + FAD <=> FADH2 + Crotonoyl-CoA + CO2 (R02487, EC 1.3.8.6). Catalysed by glutaryl-CoA dehydrogenase: GCDH (100656598).
cis,cis-3,6-Dodecadienoyl-CoA <=> trans,cis-Lauro-2,6-dienoyl-CoA (R04756, EC 5.3.3.8). Catalysed by enoyl-CoA hydratase / 3-hydroxyacyl-CoA dehydrogenase / 3,2-trans-enoyl-CoA isomerase: EHHADH; Delta3-Delta2-enoyl-CoA isomerase: ECI1 (100662035); Delta3-Delta2-enoyl-CoA isomerase: ECI2 (100669216).
Primary alcohol <=> Aldehyde. Primary alcohol + NAD+ <=> Aldehyde + NADH + H+ (R00623, EC 1.1.1.1). Catalysed by S-(hydroxymethyl)glutathione dehydrogenase / alcohol dehydrogenase: 100670136; alcohol dehydrogenase 1/7: 100657066, 100657356, 100657924, 100658488, 100658769; alcohol dehydrogenase 6: 100673473.
Aldehyde <=> Fatty acid. Aldehyde + NAD+ + H2O <=> Fatty acid + NADH + H+ (R00631, EC 1.2.1.3). Catalysed by aldehyde dehydrogenase (NAD+): ALDH2 (100657192), ALDH16A1 (100657230), ALDH3A2 (100657295), ALDH1B1 (100674891); aldehyde dehydrogenase family 9 member A1: ALDH9A1 (100654610); aldehyde dehydrogenase family 7 member A1: ALDH7A1 (100656260).
Fatty acid => omega-Hydroxy fatty acid. Fatty acid + Oxygen + [Reduced NADPH---hemoprotein reductase] <=> omega-Hydroxy fatty acid + [Oxidized NADPH---hemoprotein reductase] + H2O (R01348, EC 1.14.14.80). Catalysed by long-chain fatty acid omega-monooxygenase: 100658393.

Modules complete in this genome:
beta-Oxidation, acyl-CoA synthesis (M00086)
beta-Oxidation (M00087)
